Pyruvate fermentation to lactate in Pseudoponticoccus marisrubri

Class: Fermentation. Proteins placed by automatic annotation (unreviewed entries).

Sub-pathway: (S)-lactate from pyruvate
Step 1 of 1: L-lactate dehydrogenase (EC 1.1.1.27). Genes: ldh (AVJ23_16260, A0A0W7WGI0)
  (S)-lactate + NAD(+) = pyruvate + NADH + H(+) [RHEA:23444]
